Biotin biosynthesis in Methanomassiliicoccales archaeon LGM-DZ1

Genome GCA_030168595.1 (Thermoplasmatota); 2 of 8 orthologous groups present.

- UbiE, Ubiquinone/menaquinone biosynthesis C-methylase UbiE/MenG (COG2226): O8W32_00780 (WII09380.1, 356 aa), O8W32_01845 (WII09588.1, 200 aa), O8W32_04280 (WII08396.1, 209 aa), O8W32_08335 (WII09169.1, 252 aa)
- BioB, Biotin synthase (COG0502; EC 2.8.1.6): O8W32_00370 (WII09303.1, 344 aa), O8W32_03090 (WII09825.1, 351 aa), O8W32_04020 (WII09993.1, 342 aa), O8W32_05750 (WII08675.1, 333 aa)
Not found in this genome: CypX (COG2124), BioW (COG1424), BioF (COG0156), BioA (COG0161), BioD (COG0132), BirA2 (COG0340)
